Pathway: Ubiquinone and other terpenoid-quinone biosynthesis - Sphingomonas paucimobilis
KEGG pathway spau00130
Organism: Sphingomonas paucimobilis (Prokaryotes > Bacteria > Alphaproteobacteria > Sphingomonas)
Genes are placed on KEGG's reference pathway by orthology. The organism may not use every step.
Class: Metabolism > Metabolism of cofactors and vitamins

Ubiquinone (UQ), also called coenzyme Q, and plastoquinone (PQ) are electron carriers in oxidative phosphorylation and photosynthesis, respectively. The quinoid nucleus of ubiquinone is derived from the shikimate pathway; 4-hydroxybenzoate is directly formed from chorismate in bacteria, while it can be formed from either chorismate or tyrosine in yeast. The following biosynthesis of terpenoid moiety involves reactions of prenylation, decarboxylation, and three hydroxylations alternating with three methylations. The order of these reactions are somewhat different between bacteria and yeast. Phylloquinone (vitamin K1), menaquinone (vitamin K2), and tocopherol (vitamin E) are fat-soluble vitamins. Phylloquinone is a compound present in all photosynthetic plants serving as a cofactor for photosystem I-mediated electron transport. Menaquinone is an obligatory component of the electron-transfer pathway in bacteria.

Ubiquinone biosynthesis, prokaryotes, chorismate (+ polyprenyl-PP) => ubiquinol (module M00117, partly present)
1) Chorismate <=> 4-Hydroxybenzoate. Reaction R01302. No gene is listed for this step.
2) 4-Hydroxybenzoate + all-trans-Polyprenyl diphosphate => 4-Hydroxy-3-polyprenylbenzoate. all-trans-Polyprenyl diphosphate + 4-Hydroxybenzoate <=> 4-Hydroxy-3-polyprenylbenzoate + Diphosphate (R05000, EC 2.5.1.39). Catalysed by 4-hydroxybenzoate polyprenyltransferase: DRN02_009715.
3) 4-Hydroxy-3-polyprenylbenzoate => 2-Polyprenylphenol. Reaction R04985. No gene is listed for this step.
4) 2-Polyprenylphenol => 2-Polyprenyl-6-hydroxyphenol. Reaction R08768. No gene is listed for this step.
5) 2-Polyprenyl-6-hydroxyphenol => 2-Polyprenyl-6-methoxyphenol. 2-Polyprenyl-6-hydroxyphenol + S-Adenosyl-L-methionine <=> 2-Polyprenyl-6-methoxyphenol + S-Adenosyl-L-homocysteine (R08769, EC 2.1.1.222). Catalysed by 2-polyprenyl-6-hydroxyphenyl methylase / 3-demethylubiquinone-9 3-methyltransferase: ubiG (DRN02_013925).
6) 2-Polyprenyl-6-methoxyphenol => 2-Methoxy-6-all-trans-polyprenyl-1,4-benzoquinol. 2-Polyprenyl-6-methoxyphenol + Oxygen <=> 2-Methoxy-6-all-trans-polyprenyl-1,4-benzoquinol + H2O (R12658, EC 1.14.13.-). Catalysed by 2-octaprenyl-6-methoxyphenol hydroxylase: DRN02_013320.
7) 2-Methoxy-6-all-trans-polyprenyl-1,4-benzoquinol => 5-Methoxy-2-methyl-3-(all-trans-polyprenyl)benzene-1,4-diol. S-Adenosyl-L-methionine + 2-Methoxy-6-all-trans-polyprenyl-1,4-benzoquinol <=> S-Adenosyl-L-homocysteine + 5-Methoxy-2-methyl-3-(all-trans-polyprenyl)benzene-1,4-diol (R09737, EC 2.1.1.201). Catalysed by demethylmenaquinone methyltransferase / 2-methoxy-6-polyprenyl-1,4-benzoquinol methylase: DRN02_018735.
8) 5-Methoxy-2-methyl-3-(all-trans-polyprenyl)benzene-1,4-diol => 3-Demethylubiquinol. 5-Methoxy-2-methyl-3-(all-trans-polyprenyl)benzene-1,4-diol + Reduced acceptor + Oxygen <=> 3-Demethylubiquinol + Acceptor + H2O (R12067, EC 1.14.99.60). Catalysed by 3-demethoxyubiquinol 3-hydroxylase: DRN02_009915.
9) 3-Demethylubiquinol => Ubiquinol. S-Adenosyl-L-methionine + 3-Demethylubiquinol <=> S-Adenosyl-L-homocysteine + Ubiquinol (R12657, EC 2.1.1.64). Catalysed by 2-polyprenyl-6-hydroxyphenyl methylase / 3-demethylubiquinone-9 3-methyltransferase: ubiG.

Further reactions
* Demethylmenaquinol => Menaquinol. Demethylmenaquinol + S-Adenosyl-L-methionine <=> Menaquinol + S-Adenosyl-L-homocysteine (R09736, EC 2.1.1.163). Catalysed by demethylmenaquinone methyltransferase / 2-methoxy-6-polyprenyl-1,4-benzoquinol methylase: DRN02_018735.
* Phylloquinone => Phylloquinol. Phylloquinone + NADH + H+ <=> Phylloquinol + NAD+ (R03816, EC 1.6.5.2). Catalysed by NAD(P)H dehydrogenase (quinone): DRN02_008265.
* Links 2-Polyprenyl-3-methyl-6-methoxy-1,4-benzoquinone and 2-Polyprenyl-3-methyl-5-hydroxy-6-methoxy-1,4-benzoquinone. 2-Polyprenyl-3-methyl-6-methoxy-1,4-benzoquinone + Reduced acceptor + Oxygen <=> 2-Polyprenyl-3-methyl-5-hydroxy-6-methoxy-1,4-benzoquinone + Acceptor + H2O (R08775, EC 1.14.13.-). Catalysed by 3-demethoxyubiquinol 3-hydroxylase: DRN02_009915.
* Menaquinone => Menaquinol. Menaquinone + H+ + NADH <=> Menaquinol + NAD+ (R02964, EC 1.6.5.2). Catalysed by NAD(P)H dehydrogenase (quinone): DRN02_008265.
* 3-(4-Hydroxyphenyl)pyruvate => Homogentisate. 3-(4-Hydroxyphenyl)pyruvate + Oxygen <=> Homogentisate + CO2 (R02521, EC 1.13.11.27). Catalysed by 4-hydroxyphenylpyruvate dioxygenase: hppD (DRN02_002785).
* 4-Hydroxybenzoyl-CoA => 4-Hydroxybenzoate. 4-Hydroxybenzoyl-CoA + H2O <=> 4-Hydroxybenzoate + CoA (R01301, EC 3.1.2.23). Catalysed by 4-hydroxybenzoyl-CoA thioesterase: DRN02_014250.
* 2-Polyprenyl-6-methoxyphenol + Oxygen <=> 2-Polyprenyl-6-methoxy-1,4-benzoquinone + H2O (R08773, EC 1.14.13.-). Catalysed by 2-octaprenyl-6-methoxyphenol hydroxylase: DRN02_013320.
* 2-Polyprenyl-6-methoxy-1,4-benzoquinone + S-Adenosyl-L-methionine <=> 2-Polyprenyl-3-methyl-6-methoxy-1,4-benzoquinone + S-Adenosyl-L-homocysteine (R08774). Catalysed by demethylmenaquinone methyltransferase / 2-methoxy-6-polyprenyl-1,4-benzoquinol methylase: DRN02_018735.

Compounds on the reference map, across all species
L-Tyrosine; 4-Hydroxybenzoate; p-Coumaroyl-CoA; Chorismate; Geranyl diphosphate; Geranylgeranyl diphosphate; Ubiquinol; trans-Cinnamate; Homogentisate; 4-Coumarate; Menaquinone; Isochorismate; 3-(4-Hydroxyphenyl)pyruvate; Phylloquinone; alpha-Tocopherol; gamma-Tocopherol; 2-Succinylbenzoate; 4-Hydroxybenzoyl-CoA; 2-Succinylbenzoyl-CoA; Phylloquinol; 1,4-Dihydroxy-2-naphthoate; (R)-3-(4-Hydroxyphenyl)lactate; 4-(beta-D-Glucosyloxy)benzoate; all-trans-Nonaprenyl diphosphate; Phytyl diphosphate; 2-Polyprenylphenol; (1R,6R)-6-Hydroxy-2-succinylcyclohexa-2,4-diene-1-carboxylate; Menaquinol; all-trans-Polyprenyl diphosphate; 4-Hydroxy-3-polyprenylbenzoate; Vitamin K1 epoxide; Spirodilactone; Geranylhydroquinone; 2-Phytyl-1,4-naphthoquinone; delta-Tocopherol; beta-Tocopherol; alpha-Tocotrienol; beta-Tocotrienol; gamma-Tocotrienol; delta-Tocotrienol; 1,4-Dihydroxy-2-naphthoyl-CoA; 2-Methyl-6-phytylquinol; 2,3-Dimethyl-5-phytylquinol; 2-Succinyl-5-enolpyruvyl-6-hydroxy-3-cyclohexene-1-carboxylate; Plastoquinol-9; Futalosine; Dehypoxanthine futalosine; Cyclic dehypoxanthine futalosine; 1,4-Dihydroxy-6-naphthoate; Shikonin; 2-Polyprenyl-6-hydroxyphenol; 2-Polyprenyl-6-methoxyphenol; 3,4-Dihydroxy-5-polyprenylbenzoate; 3-Methoxy-4-hydroxy-5-polyprenylbenzoate; 2-Methyl-6-solanyl-1,4-benzoquinol; Geranyl-hydroxybenzoate; 3''-Hydroxy-geranylhydroquinone; Deoxyshikonin; Dihydroechinofuran; Dihydroshikonofuran; Demethylmenaquinol; 2-Methoxy-6-all-trans-polyprenyl-1,4-benzoquinol; 5-Methoxy-2-methyl-3-(all-trans-polyprenyl)benzene-1,4-diol; 2,3-Epoxymenaquinone; 6-Geranylgeranyl-2-methylbenzene-1,4-diol; 6-Geranylgeranyl-2,3-dimethylbenzene-1,4-diol; 3-[(1-Carboxyvinyl)oxy]benzoate; 6-Amino-6-deoxyfutalosine; Demethylphylloquinol; 3-Demethylubiquinol; 2-Carboxy-1,4-naphthoquinone

Related pathways
* Oxidative phosphorylation; Phenylalanine, tyrosine and tryptophan biosynthesis; Terpenoid backbone biosynthesis
